Galactose metabolism - Segatella oris
KEGG pathway poc00052
Organism: Segatella oris (Prokaryotes > Bacteria > Bacteroidota > Segatella)
The steps and any description are KEGG's general ones. This genome's genes are matched to them by orthology.
Class: Metabolism > Carbohydrate metabolism

UDP-Galf biosynthesis, UDP-Glc => UDP-Galf (module M01004, complete in this genome):
Step 1: UDP-glucose <=> UDP-alpha-D-galactose (R00291, EC 5.1.3.2). Catalysed by UDP-glucose 4-epimerase: galE_2 (NCTC13071_01329).
Step 2: UDP-alpha-D-galactose <=> UDP-alpha-D-galactofuranose (R00505, EC 5.4.99.9). Catalysed by UDP-galactopyranose mutase: glf (NCTC13071_01973).

Galactose degradation, Leloir pathway, galactose => alpha-D-glucose-1P (module M00632, partly present):
Step 1: D-Galactose <=> alpha-D-Galactose (R10619, EC 5.1.3.3). Catalysed by aldose 1-epimerase: mro_1 (NCTC13071_00871), mro_2 (NCTC13071_01627), mro_3 (NCTC13071_01650).
Step 2: alpha-D-Galactose => alpha-D-Galactose 1-phosphate. ATP + alpha-D-Galactose <=> ADP + alpha-D-Galactose 1-phosphate (R01092, EC 2.7.1.6). Catalysed by galactokinase: galK (NCTC13071_01652).
Step 3: alpha-D-Galactose 1-phosphate + UDP-glucose <=> UDP-alpha-D-galactose + D-Glucose 1-phosphate. Reaction R00955. No gene is listed for this step.
Step 4: UDP-alpha-D-galactose <=> UDP-glucose. Reaction R00291 (galE_2), as in step 1 of module M01004.

Further reactions:
- D-Tagatose 6-phosphate <=> D-Tagatose 1,6-bisphosphate. D-Tagatose 6-phosphate + ATP <=> D-Tagatose 1,6-bisphosphate + ADP (R03236, EC 2.7.1.11). Catalysed by 6-phosphofructokinase 1: pfkA_1 (NCTC13071_01318).
- D-Tagatose 6-phosphate <=> D-Tagatose 1,6-bisphosphate. CTP + D-Tagatose 6-phosphate <=> CDP + D-Tagatose 1,6-bisphosphate (R03237, EC 2.7.1.11). Catalysed by 6-phosphofructokinase 1: pfkA_1.
- D-Tagatose 6-phosphate <=> D-Tagatose 1,6-bisphosphate. UTP + D-Tagatose 6-phosphate <=> UDP + D-Tagatose 1,6-bisphosphate (R03238, EC 2.7.1.11). Catalysed by 6-phosphofructokinase 1: pfkA_1.
- D-Tagatose 6-phosphate <=> D-Tagatose 1,6-bisphosphate. ITP + D-Tagatose 6-phosphate <=> IDP + D-Tagatose 1,6-bisphosphate (R03239, EC 2.7.1.11). Catalysed by 6-phosphofructokinase 1: pfkA_1.
- Galactitol => Galactitol 1-phosphate. Galactitol + Protein N(pi)-phospho-L-histidine <=> Galactitol 1-phosphate + Protein histidine (R05570, EC 2.7.1.200). Catalysed by galactitol PTS system EIIC component: gatC (NCTC13071_02251).
- D-Galactose <=> D-Tagatose (R13545, EC 5.3.1.4). Catalysed by L-arabinose isomerase: araA (NCTC13071_01631).
- Lactose => alpha-D-Glucose + D-Galactose. Lactose + H2O <=> alpha-D-Glucose + D-Galactose (R01678, EC 3.2.1.23). Catalysed by beta-galactosidase: lacZ_1 (NCTC13071_00467), lacZ_2 (NCTC13071_00828), ebgA (NCTC13071_02040).
- alpha-D-Glucose <=> alpha-D-Glucose 6-phosphate. ATP + alpha-D-Glucose <=> ADP + alpha-D-Glucose 6-phosphate (R01786, EC 2.7.1.2). Catalysed by glucokinase: glkA (NCTC13071_01920).
- Galactan => D-Galactose. Galactan + H2O <=> D-Galactose + Galactan (R01105, EC 3.2.1.23). Catalysed by beta-galactosidase: lacZ_1, lacZ_2, ebgA; beta-galactosidase: bga (NCTC13071_01013).
- alpha-D-Galactosyl-(1->3)-1D-myo-inositol <=> D-Galactose + myo-Inositol. alpha-D-Galactosyl-(1->3)-1D-myo-inositol + H2O <=> myo-Inositol + D-Galactose (R01194, EC 3.2.1.22). Catalysed by alpha-galactosidase: agaA (NCTC13071_01506).
- Raffinose => Sucrose. Raffinose + H2O <=> D-Galactose + Sucrose (R01103, EC 3.2.1.22). Catalysed by alpha-galactosidase: agaA.
- Melibiose => D-Galactose + D-Glucose. Melibiose + H2O <=> D-Galactose + D-Glucose (R01101, EC 3.2.1.22). Catalysed by alpha-galactosidase: agaA.
- Stachyose => D-Galactose + Raffinose. Stachyose + H2O <=> Raffinose + D-Galactose (R03634, EC 3.2.1.22). Catalysed by alpha-galactosidase: agaA.
- D-Gal alpha 1->6D-Gal alpha 1->6D-Glucose => Melibiose + D-Galactose. D-Gal alpha 1->6D-Gal alpha 1->6D-Glucose + H2O <=> D-Galactose + Melibiose (R05549, EC 3.2.1.22). Catalysed by alpha-galactosidase: agaA.
- D-Glucose 1-phosphate <=> alpha-D-Glucose 6-phosphate (R00959, EC 5.4.2.2). Catalysed by phosphoglucomutase: pgcA (NCTC13071_01484).
- 3-beta-D-Galactosyl-sn-glycerol <=> Glycerol + D-Galactose. 3-beta-D-Galactosyl-sn-glycerol + H2O <=> D-Galactose + Glycerol (R01104, EC 3.2.1.22). Catalysed by alpha-galactosidase: agaA.
- Epimelibiose <=> D-Mannose + D-Galactose. Epimelibiose + H2O <=> D-Mannose + D-Galactose (R01329, EC 3.2.1.22). Catalysed by alpha-galactosidase: agaA.
- Melibiitol <=> D-Sorbitol + D-Galactose. Melibiitol + H2O <=> D-Sorbitol + D-Galactose (R02926, EC 3.2.1.22). Catalysed by alpha-galactosidase: agaA.

Compounds on the reference map, across all species:
UDP-glucose; D-Glucose; UDP-alpha-D-galactose; D-Fructose 6-phosphate; Sucrose; D-Fructose; D-Glucose 1-phosphate; Glycerone phosphate; Glycerol; D-Glyceraldehyde 3-phosphate; D-Galactose; myo-Inositol; D-Mannose; Lactose; alpha-D-Glucose; alpha-D-Galactose 1-phosphate; Raffinose; D-Glyceraldehyde; alpha-D-Glucose 6-phosphate; D-Sorbitol; D-Tagatose; D-Galactonate; alpha-D-Galactose; D-Tagatose 6-phosphate; D-Galactose 6-phosphate; N-Acetyl-D-galactosamine; 2-Dehydro-3-deoxy-D-galactonate; alpha-D-Galactosyl-(1->3)-1D-myo-inositol; 2-Dehydro-3-deoxy-6-phospho-D-galactonate; Stachyose; Galactitol; D-Galactosamine; D-Galactono-1,5-lactone; D-Galactono-1,4-lactone; UDP-alpha-D-galactofuranose; D-Tagatose 1,6-bisphosphate; Lactose 6'-phosphate; Melibiitol; Epimelibiose; 3-beta-D-Galactosyl-sn-glycerol; Melibiose; D-Gal alpha 1->6D-Gal alpha 1->6D-Glucose; Galactan; Galactitol 1-phosphate; N-Acetyl-D-galactosamine 6-phosphate; D-Galactosamine 6-phosphate

Modules complete in this genome:
- UDP-Galf biosynthesis, UDP-Glc => UDP-Galf (M01004)

Related pathways:
- Glycolysis / Gluconeogenesis; Pentose phosphate pathway; Pentose and glucuronate interconversions; Fructose and mannose metabolism; Amino sugar and nucleotide sugar metabolism
